Glycolysis in Candidatus Fonsibacter ubiquis LSUCC0530

Genome GCF_002688585.1 (Alphaproteobacteria); 10 of 18 orthologous groups present.

- Pgi, Glucose-6-phosphate isomerase (COG0166; EC 5.3.1.9): CR143_RS04710 (WP_099340677.1, 394 aa)
  alpha-D-glucose 6-phosphate = beta-D-fructose 6-phosphate
- PfkA, 6-phosphofructokinase, ATP- or PPi-dependent (COG0205; EC 2.7.1.11;EC 2.7.1.90): CR143_RS00500 (WP_099339901.1, 358 aa)
  beta-D-fructose 6-phosphate + ATP = beta-D-fructose 1,6-bisphosphate + ADP + H(+); beta-D-fructose 6-phosphate + diphosphate = beta-D-fructose 1,6-bisphosphate + phosphate + H(+)
- RbsK, 6-phosphofructokinase, ribokinase family (COG0524; EC 2.7.1.11): CR143_RS06120 (WP_099340941.1, 314 aa)
  beta-D-fructose 6-phosphate + ATP = beta-D-fructose 1,6-bisphosphate + ADP + H(+)
- Fba1, Fructose bisphosphate aldolase, class I (COG3588; EC 4.1.2.13): CR143_RS01445 (WP_099340075.1, 338 aa)
  beta-D-fructose 1,6-bisphosphate = D-glyceraldehyde 3-phosphate + dihydroxyacetone phosphate
- TpiA, Triosephosphate isomerase (COG0149; EC 5.3.1.1): CR143_RS03170 (WP_099340389.1, 251 aa)
  D-glyceraldehyde 3-phosphate = dihydroxyacetone phosphate
- GapA, Glyceraldehyde-3-phosphate dehydrogenase (COG0057; EC 1.2.1.12): CR143_RS03105 (WP_099340376.1, 343 aa)
  D-glyceraldehyde 3-phosphate + phosphate + NAD(+) = (2R)-3-phospho-glyceroyl phosphate + NADH + H(+)
- Pgk, 3-phosphoglycerate kinase (COG0126; EC 2.7.2.3): CR143_RS01450 (WP_099340076.1, 395 aa)
  (2R)-3-phosphoglycerate + ATP = (2R)-3-phospho-glyceroyl phosphate + ADP
- GpmA, Phosphoglycerate mutase, BPG-dependent (COG0588; EC 5.4.2.11): CR143_RS05180 (WP_099340764.1, 239 aa)
  (2R)-2-phosphoglycerate = (2R)-3-phosphoglycerate
- Eno, Enolase (COG0148; EC 4.2.1.11): CR143_RS03150 (WP_099340385.1, 420 aa)
  (2R)-2-phosphoglycerate = phosphoenolpyruvate + H2O
- PykF, Pyruvate kinase (COG0469; EC 2.7.1.40): CR143_RS00515 (WP_099339904.1, 470 aa)
  pyruvate + ATP = phosphoenolpyruvate + ADP + H(+)
Not found in this genome: Glk (COG0837), Hxk (COG5026), OxdD (COG2140), Pfk2 (COG4809), Fba (COG0191), FbaB (COG1830), GpmI (COG0696), ApgM (COG3635)
